Protein modification > phosphorylation > CAMK protein kinase superfamily > protein kinase (CCaMK)
Tripterygium wilfordii, MapMan bin assignment (PLAZA 5.0)

Identifier: 18.4.5.8
Parent bin: Protein modification > phosphorylation > CAMK protein kinase superfamily

Genes assigned to this bin (1):
- TWI38G0951
